A KEGG organism pathway
Organism: Mucispirillum schaedleri (Prokaryotes > Bacteria > Deferribacterota > Mucispirillum)
Projected from a reference pathway through KEGG orthologs, so not all of it need apply to this organism.

Genes:
  mutS_2 (N508_001076): DNA mismatch repair protein MutS [K03555]
  mutS2 (N508_000346): Endonuclease MutS2 [K07456]
  mutL (N508_000089): DNA mismatch repair protein MutL [K03572]
  pcrA_1 (N508_001251): ATP-dependent DNA helicase PcrA [K03657; EC 5.6.2.4]
  pcrA_2 (N508_001751): ATP-dependent DNA helicase PcrA [K03657; EC 5.6.2.4]
  xseA (N508_000092): Exodeoxyribonuclease 7 large subunit [K03601; EC 3.1.11.6]
  xseB (N508_000120): Exodeoxyribonuclease 7 small subunit [K03602; EC 3.1.11.6]
  recJ (N508_001421): Single-stranded-DNA-specific exonuclease RecJ [K07462; EC 3.1.-.-]
  N508_001463: Single-stranded DNA-binding protein [K03111]
  N508_000026: Single-stranded DNA-binding protein [K03111]
  dnaE (N508_001503): DNA polymerase III subunit alpha [K02337; EC 2.7.7.7]
  dnaN (N508_001343): Beta sliding clamp [K02338; EC 2.7.7.7]
  N508_001777: hypothetical protein [K02343; EC 2.7.7.7]
  N508_000230: hypothetical protein [K02340; EC 2.7.7.7]
  N508_000904: hypothetical protein [K02341; EC 2.7.7.7]
  ligA (N508_000786): DNA ligase [K01972; EC 6.5.1.2]
  dpnM_1 (N508_001189): Modification methylase DpnIIA [K06223; EC 2.1.1.72]
  dpnM_2 (N508_001214): Modification methylase DpnIIA [K06223; EC 2.1.1.72]

The pathway described above: Mismatch repair - Mucispirillum schaedleri
KEGG pathway msch03430
Class: Genetic Information Processing > Replication and repair
